Arginine and proline metabolism in Tumebacillus flagellatus GST4
Subsystem of EMBL GEMs Tumebacillus flagellatus GST4, a genome-scale metabolic model of Tumebacillus flagellatus GST4. It holds 35 reactions and 38 genes.
The model file names no subsystems; reactions are grouped by the subsystem or pathway that their identifiers have in BiGG, VMH, KEGG or MetaCyc, so a group may be only a fragment of its pathway.

1. Acetylornithine deacetylase, EC 3.5.1.16
   N2-Acetyl-L-ornithine + H2O → Acetate + Ornithine  (cytosol)
   Genes: WP_038084144.1 or WP_081857230.1

2. Ornithine carbamoyltransferase, EC 2.1.3.3
   Carbamoyl phosphate + Ornithine ⇌ L-Citrulline + H+ + Phosphate  (cytosol)
   Genes: WP_052036569.1

3. Argininosuccinate synthase, EC 6.3.4.5
   L-Aspartate + ATP + L-Citrulline → AMP + N(omega)-(L-Arginino)succinate + H+ + Diphosphate  (cytosol)
   Genes: WP_038092622.1

4. Argininosuccinate lyase, EC 4.3.2.1
   N(omega)-(L-Arginino)succinate ⇌ L-Arginine + Fumarate  (cytosol)
   Genes: WP_038092625.1

5. Arginine decarboxylase, EC 4.1.1.19
   L-Arginine + H+ → Agmatine + CO2  (cytosol)
   Genes: WP_038086060.1 or WP_038092983.1

6. Agmatinase, EC 3.5.3.11
   Agmatine + H2O → Putrescine + Urea  (cytosol)
   Genes: WP_038087793.1

7. Putrescine Transaminase, EC 2.6.1.82
   2-Oxoglutarate + Putrescine → 4-Aminobutanal + L-Glutamate  (cytosol)

8. Aminobutyraldehyde dehydrogenase, EC 1.2.1.3
   4-Aminobutanal + H2O + NAD+ → 4-Aminobutanoate + 2 H+ + NADH  (cytosol)
   Genes: WP_038087262.1 or WP_081857185.1

9. 4-aminobutyrate transaminase, EC 2.6.1.19
   4-Aminobutanoate + 2-Oxoglutarate → L-Glutamate + Succinic semialdehyde  (cytosol)
   Genes: WP_038093949.1

10. N-acetylglutamate synthase, EC 2.3.1.1
   Acetyl-CoA + L-Glutamate → N-Acetyl-L-glutamate + CoA + H+  (cytosol)
   Genes: WP_038092789.1 or WP_052036471.1

11. Acetylglutamate kinase, EC 2.7.2.8
   N-Acetyl-L-glutamate + ATP → N-Acetyl-L-glutamyl 5-phosphate + ADP  (cytosol)
   Genes: WP_038092786.1

12. N-acetyl-g-glutamyl-phosphate reductase, EC 1.2.1.38
   N-Acetyl-L-glutamate 5-semialdehyde + NADP+ + Phosphate ⇌ N-Acetyl-L-glutamyl 5-phosphate + H+ + NADPH  (cytosol)
   Genes: WP_052036586.1

13. Acetylornithine transaminase, EC 2.6.1.11
   N2-Acetyl-L-ornithine + 2-Oxoglutarate ⇌ N-Acetyl-L-glutamate 5-semialdehyde + L-Glutamate  (cytosol)
   Genes: WP_038092783.1

14. N-acetylornithine deacetylase
   N-Acetyl-L-glutamate 5-semialdehyde + H2O → Acetate + L-Glutamate 5-semialdehyde  (cytosol)
   Genes: WP_038084144.1 or WP_081857230.1

15. L-glutamate 5-semialdehyde dehydratase (spontaneous)
   L-Glutamate 5-semialdehyde → 1-Pyrroline-5-carboxylate + H+ + H2O  (cytosol)
   Genes: none (spontaneous)

16. 1-pyrroline-5-carboxylate dehydrogenase, EC 1.5.1.12
   1-Pyrroline-5-carboxylate + 2 H2O + NAD+ → L-Glutamate + H+ + NADH  (cytosol)
   Genes: WP_038083364.1

17. Glutamate 5-kinase, EC 2.7.2.11
   ATP + L-Glutamate → ADP + L-Glutamate 5-phosphate  (cytosol)
   Genes: WP_038085181.1

18. Glutamate-5-semialdehyde dehydrogenase, EC 1.2.1.41
   L-Glutamate 5-phosphate + H+ + NADPH → L-Glutamate 5-semialdehyde + NADP+ + Phosphate  (cytosol)
   Genes: WP_052036000.1

19. 2-keto-4-methylthiobutyrate transamination, EC 2.6.1.5, 2.6.1.57
   L-Glutamate + 2-keto-4-methylthiobutyrate → 2-Oxoglutarate + L-Methionine  (cytosol)
   Genes: WP_038083999.1

20. Ornithine transaminase, EC 2.6.1.13
   2-Oxoglutarate + Ornithine → L-Glutamate + L-Glutamate 5-semialdehyde  (cytosol)
   Genes: WP_038089380.1

21. Pyrroline-5-carboxylate reductase, EC 1.5.1.2
   1-Pyrroline-5-carboxylate + 2 H+ + NADPH → NADP+ + L-Proline  (cytosol)
   Genes: WP_052035850.1 or WP_081857226.1

22. Proline dehydrogenase, EC 1.5.99.8
   FAD + L-Proline → 1-Pyrroline-5-carboxylate + FADH2 + H+  (cytosol)
   Genes: WP_038083371.1

23. Succinate-semialdehyde dehydrogenase (NAD), EC 1.2.1.24
   H2O + NAD+ + Succinic semialdehyde → 2 H+ + NADH + Succinate  (cytosol)
   Genes: WP_038084359.1

24. Succinate-semialdehyde dehydrogenase (NADP), EC 1.2.1.79
   H2O + NADP+ + Succinic semialdehyde → 2 H+ + NADPH + Succinate  (cytosol)
   Genes: WP_038084359.1 or WP_038087262.1

25. Spermidine synthase, EC 2.5.1.16
   S-Adenosylmethioninamine + Putrescine → 5-Methylthioadenosine + H+ + Spermidine  (cytosol)
   Genes: WP_038087697.1

26. Methylthioadenosine nucleosidase, EC 3.2.2.9
   5-Methylthioadenosine + H2O → 5-Methylthio-D-ribose + Adenine  (cytosol)
   Genes: WP_052035903.1

27. 5-methylthioribose kinase, EC 2.7.1.100
   5-Methylthio-D-ribose + ATP → ADP + H+ + 5-Methylthio-5-deoxy-D-ribose 1-phosphate  (cytosol)

28. 5-methylthioribose-1-phosphate isomerase, EC 5.3.1.23
   5-Methylthio-5-deoxy-D-ribose 1-phosphate ⇌ 5-Methylthio-5-deoxy-D-ribulose 1-phosphate  (cytosol)
   Genes: WP_038085446.1

29. 5-Methylthio-5-deoxy-D-ribulose 1-phosphate dehydratase, EC 4.2.1.109
   5-Methylthio-5-deoxy-D-ribulose 1-phosphate → H2O + 2,3-diketo-5-methylthio-1-phosphopentane  (cytosol)
   Genes: WP_038091132.1

30. 5  methylthioadenosine phosphorylase, EC 2.4.2.28
   5-Methylthioadenosine + Phosphate → Adenine + 5-Methylthio-5-deoxy-D-ribose 1-phosphate  (cytosol)
   Genes: WP_038085444.1

31. Ornithine cyclodeaminase, EC 4.3.1.12
   Ornithine → Ammonium + L-Proline  (cytosol)
   Genes: WP_038087506.1

32. Ornithine Decarboxylase, EC 4.1.1.17
   H+ + Ornithine → CO2 + Putrescine  (cytosol)
   Genes: WP_038092983.1

33. Adenosylmethionine decarboxylase, EC 4.1.1.50
   S-Adenosyl-L-methionine + H+ → S-Adenosylmethioninamine + CO2  (cytosol)
   Genes: WP_038094213.1

34. Aminopeptidase (pro-gly)
   H2O + L-Prolinylglycine → Glycine + L-Proline  (cytosol)
   Genes: WP_038090552.1 or WP_052035988.1

35. Carbamoyl-phosphate synthase (glutamine-hydrolysing), EC 6.3.5.5
   2 ATP + L-Glutamine + H2O + Bicarbonate → 2 ADP + Carbamoyl phosphate + L-Glutamate + 2 H+ + Phosphate  (cytosol)
   Genes: (WP_038091594.1 and WP_038091597.1) or (WP_038091594.1 and WP_038092617.1) or (WP_038091597.1 and WP_038092620.1)

Genes: WP_038093949.1, WP_038087262.1, WP_081857185.1, WP_038092786.1, WP_038092789.1, WP_052036471.1, WP_038084144.1, WP_081857230.1, WP_038092783.1, WP_038094213.1, WP_038087793.1, WP_052036586.1, WP_038090552.1, WP_052035988.1, WP_038086060.1, WP_038092983.1, WP_038092625.1, WP_038092622.1, WP_038091594.1, WP_038091597.1, WP_038092617.1, WP_038092620.1, WP_052036000.1, WP_038085181.1, WP_038091132.1, WP_052035903.1, WP_038085444.1, WP_038085446.1, WP_052036569.1, WP_038087506.1, WP_038089380.1, WP_038083364.1, WP_052035850.1, WP_081857226.1, WP_038083371.1, WP_038087697.1, WP_038084359.1, WP_038083999.1